Organism: Zea mays

Inferred computationally, by protein orthology, from the curated rice pathway; names of forms and residue numbers follow that pathway's proteins.

Steps, following the curated links (steps without a link are placed after those that make their inputs):

(1) Tyrosine aminotransferase
L-Tyr + 2OG → L-Glu + HPP
Compartment: cytosol
Catalyst: aminotransferase / tyrosine aminotransferase, L-tyrosine:2-oxoglutarate transaminase activity (EC 2.6.1.5)
Where:
  L-Tyr = L-tyrosine zwitterion
  2OG = 2-oxoglutarate(2-)
  L-Glu = L-glutamate(1-)
  HPP = 3-(4-hydroxyphenyl)pyruvate
  aminotransferase / tyrosine aminotransferase = any of Homologues of aminotransferase / tyrosine transaminase, LOC100191816
  Homologues of aminotransferase / tyrosine transaminase = any of LOC100279999, LOC100279205
Followed by: step 2

(2) Conversion of HPP to HGTA
HPP + O2 → CO2 + HGTA
Compartment: cytosol
Catalyst: hppd, 4-hydroxyphenylpyruvate dioxygenase activity (EC 1.13.11.27)
Where:
  HGTA = homogentisate
Followed by: step 3

(3) Homogentisate 1,2-dioxygenase
O2 + HGTA → 4MAA
Compartment: cytosol
Catalyst: LOC100192757, homogentisate 1,2-dioxygenase activity (EC 1.13.11.5)
Where:
  4MAA = 4-maleylacetoacetate
Followed by: step 4

(4) Maleylacetoacetate isomerase
4MAA → 4FAA
Compartment: cytosol
Catalyst: maleylacetoacetate isomerase, maleylacetoacetate isomerase activity (EC 5.2.1.2)
Where:
  4FAA = 4-fumarylacetoacetate(2-)
  maleylacetoacetate isomerase = any of LOC100283891, LOC541833, LOC542543
Followed by: step 5

(5) Fumarylacetoacetase
H2O + 4FAA → fumarate + ACA
Compartment: mitochondrion
Catalyst: LOC100192485, fumarylacetoacetase activity (EC 3.7.1.2)
Where:
  fumarate = fumaric acid
  ACA = acetoacetic acid

(6) Tyrosine aminotransferase
L-Tyr [plastid] + 2OG [plastid stroma] → L-Glu [plastid stroma] + p-hydroxyphenylpyruvate [plastid]
Catalyst: LOC100276531 [plastid], L-tyrosine:2-oxoglutarate transaminase activity (EC 2.6.1.5)
Where:
  p-hydroxyphenylpyruvate = 4-hydroxyphenylpyruvic acid

Genes (10): LOC100191816, LOC100192485, LOC100192757, LOC100276531, LOC100279205, LOC100279999, LOC100283891, LOC541833, LOC542543, hppd

These steps make up the pathway: tyrosine degradation I
Plant Reactome R-ZMA-1119506

Parent pathway: Amino acid catabolism